Organism: Marisediminitalea lipolytica. Proteins placed by automatic annotation (unreviewed entries).

Sub-pathway: 5-oxo-4,5-dihydro-2-furylacetate from catechol
Step 1 of 3: catechol 1,2-dioxygenase (EC 1.13.11.1). Genes: BFC17_00060 (A0A1E8FK49)
  catechol + O2 = cis,cis-muconate + 2 H(+) [RHEA:23852]
Step 3 of 3: muconolactone Delta-isomerase (EC 5.3.3.4). Genes: BFC17_00055 (A0A1E8FK32)
  (S)-muconolactone = (4,5-dihydro-5-oxofuran-2-yl)-acetate [RHEA:12348]

Pathway: beta-ketoadipate pathway (aromatic compound metabolism) in Marisediminitalea lipolytica.
